3-deoxy-D-manno-octulosonate biosynthesis in Rhodanobacter thiooxydans

Class: Carbohydrate biosynthesis. Proteins placed by automatic annotation (unreviewed entries).

Sub-pathway: 3-deoxy-D-manno-octulosonate from D-ribulose 5-phosphate
Step 2 of 3: 3-deoxy-8-phosphooctulonate synthase (EC 2.5.1.55). Genes: kdsA (RHOFW104T7_16300, A0A154QFA6)
  D-arabinose 5-phosphate + phosphoenolpyruvate + H2O = 3-deoxy-alpha-D-manno-2-octulosonate-8-phosphate + phosphate [RHEA:14053]
